# Protein biosynthesis > ribosome biogenesis > rRNA biosynthesis > post-transcriptional rRNA modification > methylation > rRNA guanosine methyltransferase (RID2/Bud23/WBSCR22)

Organism: Brassica rapa
Source: MapMan bin assignment (PLAZA 5.0)

Genes assigned to this bin (1):
- BraA03t10599Z

Identifier: 17.1.1.2.1.4
Parent bin: Protein biosynthesis > ribosome biogenesis > rRNA biosynthesis > post-transcriptional rRNA modification > methylation
